Protein biosynthesis > ribosome biogenesis > rRNA biosynthesis > ITS1 rRNA removal
Marchantia polymorpha, MapMan bin assignment (PLAZA 5.0)

Identifier: 17.1.1.8
Parent bin: Protein biosynthesis > ribosome biogenesis > rRNA biosynthesis
Child terms with annotated genes: Protein biosynthesis > ribosome biogenesis > rRNA biosynthesis > ITS1 rRNA removal > assembly factor (BRX1) (1); Protein biosynthesis > ribosome biogenesis > rRNA biosynthesis > ITS1 rRNA removal > pre-rRNA cleavage factor (SLX9) (1); Protein biosynthesis > ribosome biogenesis > rRNA biosynthesis > ITS1 rRNA removal > pre-rRNA processing endonuclease (NOB1) (1)

Protein biosynthesis > ribosome biogenesis > rRNA biosynthesis > ITS1 rRNA removal > assembly factor (BRX1) (1):
Mapoly0044s0007

Protein biosynthesis > ribosome biogenesis > rRNA biosynthesis > ITS1 rRNA removal > pre-rRNA cleavage factor (SLX9) (1):
Mapoly0052s0016

Protein biosynthesis > ribosome biogenesis > rRNA biosynthesis > ITS1 rRNA removal > pre-rRNA processing endonuclease (NOB1) (1):
Mapoly0033s0014
